A KEGG organism pathway
Organism: Verminephrobacter eiseniae (Prokaryotes > Bacteria > Betaproteobacteria > Verminephrobacter)
The steps and any description are KEGG's general ones. This genome's genes are matched to them by orthology.

Reaction sequence 1
Step 1: Nitrate <=> Nitrite. Nitrite + Acceptor + H2O <=> Nitrate + Reduced acceptor (R00798, EC 1.7.99.-). Catalysed by assimilatory nitrate reductase catalytic subunit: Veis_2595.
Step 2: Nitrite => Ammonia. Ammonia + 3 NAD+ + 2 H2O <=> Nitrite + 3 NADH + 3 H+ (R00787, EC 1.7.1.4). Catalysed by nitrite reductase [NAD(P)H] small subunit: Veis_2594; nitrite reductase [NAD(P)H] large subunit: Veis_2593. Alternatively: Ammonia + 3 NADP+ + 2 H2O <=> Nitrite + 3 NADPH + 3 H+ (R00789, EC 1.7.1.4). Catalysed by nitrite reductase [NAD(P)H] small subunit: Veis_2594; nitrite reductase [NAD(P)H] large subunit: Veis_2593.

Further reactions
- Ammonia => L-Glutamine. ATP + L-Glutamate + Ammonia <=> ADP + Orthophosphate + L-Glutamine (R00253, EC 6.3.1.2). Catalysed by glutamine synthetase: Veis_0110, Veis_0825, Veis_3034, Veis_3154.
- L-Glutamate <=> Ammonia. L-Glutamate + NAD+ + H2O <=> 2-Oxoglutarate + Ammonia + NADH + H+ (R00243, EC 1.4.1.3). Catalysed by glutamate dehydrogenase (NAD(P)+): Veis_1702.
- L-Glutamate <=> Ammonia. L-Glutamate + NADP+ + H2O <=> 2-Oxoglutarate + Ammonia + NADPH + H+ (R00248, EC 1.4.1.13, 1.4.1.3). Catalysed by glutamate dehydrogenase (NAD(P)+): Veis_1702; glutamate synthase (NADPH) large chain: Veis_2395; glutamate synthase (NADPH) small chain: Veis_2396.
- L-Glutamine => L-Glutamate. 2 L-Glutamate + NADP+ <=> L-Glutamine + 2-Oxoglutarate + NADPH + H+ (R00114, EC 1.4.1.13). Catalysed by glutamate synthase (NADPH) large chain: Veis_2395; glutamate synthase (NADPH) small chain: Veis_2396.
- CO2 => HCO3-. HCO3- + H+ <=> CO2 + H2O (R10092, EC 4.2.1.1). Catalysed by carbonic anhydrase: Veis_1332.
- HCO3- + Cyanate => Carbamate. Cyanate + H+ + HCO3- <=> CO2 + Carbamate (R03546, EC 4.2.1.104). Catalysed by cyanate lyase: Veis_3975.
- 2-Nitropropane => Nitrite. Ethylnitronate + Oxygen + Reduced FMN <=> Acetaldehyde + Nitrite + FMN + H2O (R00025, EC 1.13.12.16). Catalysed by nitronate monooxygenase: Veis_2090, Veis_2480.
- Nitrile => Ammonia. Nitrile + 2 H2O <=> Carboxylate + Ammonia (R00540, EC 3.5.5.1). Catalysed by nitrilase: Veis_4206.

Other genes on the map
- Veis_2590: twin-arginine translocation pathway signal [K15576]
- Veis_3972: ABC transporter nitrate-binding protein [K15576]
- Veis_2591: nitrate ABC transporter, inner membrane subunit [K15577]
- Veis_3973: nitrate ABC transporter, inner membrane subunit [K15577]
- Veis_2592: nitrate ABC transporter, ATPase subunits C and D [K15578; EC 7.3.2.4]
- Veis_3974: ABC transporter related [K15578; EC 7.3.2.4]

Name of this pathway: Nitrogen metabolism - Verminephrobacter eiseniae
KEGG pathway vei00910
Class: Metabolism > Energy metabolism

The biological process of the nitrogen cycle is a complex interplay among different microorganisms catalyzing different reactions, where nitrogen is found in various oxidation states ranging from +5 in nitrate to -3 in ammonia. The core nitrogen cycle involves four reduction pathways and two oxidation pathways. Nitrogen fixation is the process of reducing atmospheric molecular nitrogen to ammonia, a biologically useful reduced form incorporated into amino acids and other vital compounds. The ability of fixing atmospheric nitrogen by the nitrogenase enzyme complex is present in restricted prokaryotes (diazotrophs). The other reduction pathways are assimilatory nitrate reduction and dissimilatory nitrate reduction both for conversion to ammonia, and denitrification. Denitrification is a respiration in which nitrate or nitrite is reduced as a terminal electron acceptor under low oxygen or anoxic conditions, producing gaseous nitrogen compounds (N2, NO and N2O) to the atmosphere. The two oxidation pathways are nitrification and anaerobic ammonium oxidation (anammox). Nitrification is the oxidation of ammonia (NH3) with oxygen into nitrite followed by the oxidation of nitrite into nitrate. The first step is performed by ammonia-oxidizing microorganisms (e.g., Nitrosomonas and Nitrosococcus) and the second step by nitrite-oxidizing microorganisms (e.g., Nitrobacter). Anammox is a biochemical process of oxidizing ammonium (NH4+) into dinitrogen gas (N2) using nitrite as an electron acceptor. It occurs in the anammoxosome, a membrane bound compartment inside the cytoplasm, of anammox bacteria (e.g., Planctomycetes).

Modules complete in this genome
- Assimilatory nitrate reduction, nitrate => ammonia (M00531)
